Cellular response to heat stress

Organism: Plasmodium falciparum
Source: Reactome R-PFA-3371556; GO: cellular response to heat (GO:0034605)

Inferred computationally, by protein orthology, from the curated human pathway; names of forms and residue numbers follow that pathway's proteins.

Part of: Cellular responses to stress
Sub-pathways:
- Regulation of HSF1-mediated heat shock response

Evidence (PubMed): 9351828, 18457423, 15044259, 22158087, 23861773, 21417720, 8972228, 21792930, 9727490, 11005381, 17183480, 20628411, 16554823, 7623826, 20965418, 10488131, 8455624, 2793930, 17213196, 8441385, 14972793, 19129477

Participating genes (sub-pathways included) (15): A0A143ZY16, K7NTP5, PF3D7_0201800, PF3D7_0213100, PF3D7_0501100.1, PF3D7_0527500, PF3D7_0708800, PF3D7_0818900, PF3D7_0917900, PF3D7_1002800, PF3D7_1134000, PF3D7_1211400, PF3D7_1216900, PF3D7_1330300, Q8I2E1